Pathway: Starch and sucrose metabolism - Clostridium acetobutylicum EA 2018
KEGG pathway cay00500
Organism: Clostridium acetobutylicum EA 2018 (Prokaryotes > Bacteria > Clostridia > Clostridium)
Genes are placed on KEGG's reference pathway by orthology. The organism may not use every step.
Class: Metabolism > Carbohydrate metabolism

Glycogen biosynthesis, glucose-1P => glycogen/starch (module M00854, complete in this genome)
1. D-Glucose 1-phosphate => UDP-glucose. UTP + D-Glucose 1-phosphate <=> Diphosphate + UDP-glucose (R00289, EC 2.7.7.9). Catalysed by UTP--glucose-1-phosphate uridylyltransferase: CEA_G2264, CEA_G2349.
2. UDP-glucose => Amylose. Reaction R00292. No gene is listed for this step.
3. From the substrate of step 1: D-Glucose 1-phosphate => ADP-glucose. ATP + D-Glucose 1-phosphate <=> Diphosphate + ADP-glucose (R00948, EC 2.7.7.27). Catalysed by glucose-1-phosphate adenylyltransferase: glgC (CEA_G2251), CEA_G2252.
4. ADP-glucose => Amylose. ADP-glucose + Amylose <=> ADP + Amylose (R02421, EC 2.4.1.21). Catalysed by starch synthase: glgA (CEA_G2253).
5. Amylose <=> Starch (R02110, EC 2.4.1.18). Catalysed by 1,4-alpha-glucan branching enzyme: CEA_G2429.

Glycogen degradation, glycogen => glucose-6P (module M00855, partly present)
1. Starch => D-Glucose 1-phosphate. Starch + Orthophosphate <=> Amylose + D-Glucose 1-phosphate (R02111, EC 2.4.1.1). Catalysed by glycogen phosphorylase: CEA_G0869, glgP (CEA_G1677); pullulanase: CEA_G2688.
2. D-Glucose 1-phosphate <=> D-Glucose 6-phosphate (R08639, EC 5.4.2.2). Catalysed by phosphoglucomutase: CEA_G2351.

Further reactions
* D-Glucose => D-Glucose 6-phosphate. ATP + D-Glucose <=> ADP + D-Glucose 6-phosphate (R00299, EC 2.7.1.2). Catalysed by glucokinase: glcK (CEA_G2622).
* beta-D-Glucose 1-phosphate <=> D-Glucose 6-phosphate (R11310, EC 5.4.2.6). Catalysed by beta-phosphoglucomutase: CEA_G2623.
* D-Glucose 6-phosphate <=> D-Fructose 6-phosphate (R00771, EC 5.3.1.9). Catalysed by glucose-6-phosphate isomerase: pgi (CEA_G2689).
* alpha,alpha'-Trehalose 6-phosphate => D-Glucose + D-Glucose 6-phosphate. H2O + alpha,alpha'-Trehalose 6-phosphate <=> D-Glucose + D-Glucose 6-phosphate (R00837, EC 3.2.1.122). Catalysed by maltose-6'-phosphate glucosidase: glvA (CEA_G0546).
* alpha,alpha-Trehalose => alpha,alpha'-Trehalose 6-phosphate. alpha,alpha-Trehalose + Protein N(pi)-phospho-L-histidine <=> alpha,alpha'-Trehalose 6-phosphate + Protein histidine (R02780, EC 2.7.1.201). Catalysed by sugar PTS system EIIA component: CEA_G1368, CEA_G3001, CEA_G3431.
* Cellobiose => D-Glucose. Cellobiose + H2O <=> 2 D-Glucose (R00306, EC 3.2.1.21). Catalysed by beta-glucosidase: CEA_G1086.
* Cellobiose => 6-Phospho-beta-D-glucosyl-(1,4)-D-glucose. Protein N(pi)-phospho-L-histidine + Cellobiose <=> Protein histidine + 6-Phospho-beta-D-glucosyl-(1,4)-D-glucose (R11172, EC 2.7.1.205). Catalysed by cellobiose PTS system EIIA component: CEA_G0393; cellobiose PTS system EIIB component: licB (CEA_G0394); cellobiose PTS system EIIC component: licC (CEA_G0396).
* 6-Phospho-beta-D-glucosyl-(1,4)-D-glucose => D-Glucose 6-phosphate + D-Glucose. 6-Phospho-beta-D-glucosyl-(1,4)-D-glucose + H2O <=> D-Glucose + D-Glucose 6-phosphate (R00839, EC 3.2.1.86). Catalysed by 6-phospho-beta-glucosidase: CEA_G0395, CEA_G0754, CEA_G1095, bglA (CEA_G1421), CEA_G1424, bgla (CEA_P0010).
* Cellulose => Cellodextrin. Cellulose + H2O <=> Cellulose + Cellodextrin (R11307, EC 3.2.1.4). Catalysed by endoglucanase: CEA_G0575, CEA_G0717, CEA_G0836, CEA_G0837, CEA_G0924, CEA_G0925.
* Cellodextrin => Cellobiose + D-Glucose. Cellodextrin + (n-2) H2O <=> (n-2) D-Glucose + Cellobiose (R02887, EC 3.2.1.21). Catalysed by beta-glucosidase: CEA_G1086.
* Cellodextrin <=> Cellobiose (R11308, EC 3.2.1.4). Catalysed by endoglucanase: CEA_G0575, CEA_G0717, CEA_G0836, CEA_G0837, CEA_G0924, CEA_G0925.
* Starch <=> Dextrin + Maltose (R02112, EC 3.2.1.1, 3.2.1.133). Catalysed by alpha-amylase: CEA_P0166; cyclomaltodextrinase / maltogenic alpha-amylase / neopullulanase: CEA_G2695.
* Maltose => D-Glucose. Maltose + H2O <=> 2 D-Glucose (R00028, EC 3.2.1.20). Catalysed by alpha-glucosidase: CEA_G2898.
* Maltose => D-Glucose + beta-D-Glucose 1-phosphate. Maltose + Orthophosphate <=> D-Glucose + beta-D-Glucose 1-phosphate (R01555, EC 2.4.1.8). Catalysed by maltose phosphorylase: CEA_G2694.
* Maltose => Maltose 6'-phosphate. Protein N(pi)-phospho-L-histidine + Maltose <=> Protein histidine + Maltose 6'-phosphate (R04111, EC 2.7.1.208). Catalysed by alpha-glucoside PTS system EIICB component: CEA_G0545, glvC (CEA_G3429); sugar PTS system EIIA component: CEA_G1368, CEA_G3001, CEA_G3431.
* Maltose 6'-phosphate => D-Glucose + D-Glucose 6-phosphate. H2O + Maltose 6'-phosphate <=> D-Glucose + D-Glucose 6-phosphate (R00838, EC 3.2.1.122). Catalysed by maltose-6'-phosphate glucosidase: glvA.
* Cyclomaltodextrin => Maltodextrin. Cyclomaltodextrin + H2O <=> Maltodextrin (R03122, EC 3.2.1.54). Catalysed by cyclomaltodextrinase / maltogenic alpha-amylase / neopullulanase: CEA_G2695.
* Maltodextrin => Maltose. Maltodextrin + H2O <=> Maltose (R11262, EC 3.2.1.1, 3.2.1.133). Catalysed by alpha-amylase: CEA_P0166; cyclomaltodextrinase / maltogenic alpha-amylase / neopullulanase: CEA_G2695.
* Sucrose => D-Glucose + D-Fructose. Sucrose + H2O <=> D-Fructose + D-Glucose (R00801, EC 3.2.1.20, 3.2.1.26). Catalysed by alpha-glucosidase: CEA_G2898; beta-fructofuranosidase: sacA (CEA_G0436).
* D-Fructose => D-Fructose 6-phosphate. ATP + D-Fructose <=> ADP + D-Fructose 6-phosphate (R00760, EC 2.7.1.4). Catalysed by fructokinase: CEA_G0435, CEA_G1538.
* Sucrose => Sucrose 6-phosphate. Sucrose + Protein N(pi)-phospho-L-histidine <=> Sucrose 6-phosphate + Protein histidine (R00811, EC 2.7.1.211). Catalysed by sucrose PTS system EIIBCA or EIIBC component: CEA_G0434.
* Sucrose 6-phosphate => D-Fructose + D-Glucose 6-phosphate. Sucrose 6-phosphate + H2O <=> D-Fructose + D-Glucose 6-phosphate (R03921, EC 3.2.1.26). Catalysed by beta-fructofuranosidase: sacA.
* Sucrose => Levan + D-Glucose. D-Glucose + Levan <=> Sucrose + Levan (R05140, EC 2.4.1.10). Catalysed by levansucrase: sacB1 (CEA_G1784).
* Levan <=> Levanbiose (R11311, EC 3.2.1.65). Catalysed by levanase: CEA_G1785.
* beta-D-Glucoside => D-Glucose. beta-D-Glucoside + H2O <=> D-Glucose + ROH (R03527, EC 3.2.1.21). Catalysed by beta-glucosidase: CEA_G1086.

Modules complete in this genome
* Glycogen biosynthesis, glucose-1P => glycogen/starch (M00854)
